DTDP-L-rhamnose biosynthesis in Prevotella communis

Class: Carbohydrate biosynthesis. Proteins placed by automatic annotation (unreviewed entries).

Member: dTDP-4-dehydrorhamnose 3,5-epimerase (EC 5.1.3.13). Genes: SAMN04487901_12218 (A0A1G8BF30)
  dTDP-4-dehydro-6-deoxy-alpha-D-glucose = dTDP-4-dehydro-beta-L-rhamnose [RHEA:16969]
Member: dTDP-4-dehydrorhamnose reductase (EC 1.1.1.133). Genes: SAMN04487901_106129 (A0A1G7VWE1), SAMN04487901_11536 (A0A1H0IYS1)
  dTDP-beta-L-rhamnose + NADP(+) = dTDP-4-dehydro-beta-L-rhamnose + NADPH + H(+) [RHEA:21796]
